alginate degradation

Organism: Pseudomonas fluorescens SBW25
Source: PFLU216595Cyc 22.5 (computationally predicted pathway/genome database)

Identifier: PWY-6986
Pathway class: Polysaccharide Degradation
Linked pathways: 2-dehydro-3-deoxy-D-gluconate 6-phosphate -> Entner-Doudoroff pathway I
Evidence: computational

Steps:
1. alginate => n 4-deoxy-α-L-erythro-hex-4-enopyranuronate-α-L-guluronate (EC 4.2.2.11; 4.2.2.11-RXN)
   no enzyme is linked to this step in the database
2. alginate => n 4-deoxy-α-L-erythro-hex-4-enopyranuronate-β-D-mannuronate (EC 4.2.2.3; 4.2.2.3-RXN)
   enzyme: mannuronate-specific alginate lyase, encoded by PFLU_RS04880
3. a 4-deoxy-α-L-erythro-hex-4-enopyranuronoside => n 4-deoxy-L-erythro-hex-4-enopyranuronate (EC 4.2.2.26; RXN-13034)
   no enzyme is linked to this step in the database
   follows step 1
4. 4-deoxy-L-erythro-hex-4-enopyranuronate <=> (4S,5S)-4,5-dihydroxy-2,6-dioxohexanoate (RXN-12877; spontaneous)
5. (4S,5S)-4,5-dihydroxy-2,6-dioxohexanoate + NADPH + H+ => 2-dehydro-3-deoxy-D-gluconate + NADP+ (EC 1.1.1.126; RXN-13040)
   no enzyme is linked to this step in the database
6. 2-dehydro-3-deoxy-D-gluconate + ATP => H+ + 2-dehydro-3-deoxy-D-gluconate 6-phosphate + ADP (EC 2.7.1.178, 2.7.1.45; DEOXYGLUCONOKIN-RXN)
   enzyme: sugar kinase, encoded by PFLU_RS12820

Genes (2): PFLU_RS04880, PFLU_RS12820
